Reactions with no subsystem in Malonomonas rubra DSM 5091
Subsystem of EMBL GEMs Malonomonas rubra DSM 5091, a genome-scale metabolic model of Malonomonas rubra DSM 5091. It holds 9 reactions and 6 genes.

- NAD+ + 1-Propanol <=> H+ + NADH + Propanal in the cytosol. Alcohol dehydrogenase (propanol) (EC 1.1.1.202), encoded by WP_072906807.1.
- Acetaldehyde + H2O + Ferredoxin (oxidized form 4:2) => Acetate + 3 H+ + Ferredoxin (reduced form 4:2) in the cytosol. Acetaldehyde:ferredoxin oxidoreductase, encoded by WP_072905051.1.
- 4-Carboxymuconolactone => CO2 + H+ + 5-Oxo-4,5-dihydrofuran-2-acetate in the cytosol. 4 carboxymuconolactone decarboxylase (EC 4.1.1.44), no gene assigned.
- Glutaredoxin (oxidized) + 2 Reduced glutathione => Glutaredoxin (reduced) + Oxidized glutathione in the cytosol. Glutaredoxin reductase (EC 1.8.4.2), encoded by WP_072908194.1.
- 2 Reduced glutathione + S-Sulfo-L-cysteine <=> L-Cysteine + Oxidized glutathione + H+ + Sulfite in the cytosol. SCYSSL, no gene assigned.
- L-Cysteine + H+ + NADPH => L-Alanine + Hydrogen sulfide + NADP+ in the cytosol. Cysteine lyase (nadph), encoded by WP_072904720.1.
- 0.000215957 10-Formyltetrahydrofolate + 0.497466 L-Alanine + 0.000215957 S-Adenosyl-L-methionine + 0.286451 L-Arginine + 0.233442 L-Asparagine + 0.233442 L-Aspartate + 52.4155 ATP + 0.00504062 Calcium + 0.00504062 Chloride + 0.000557809 CoA + 9.68419e-05 Co2+ + 0.129292 CTP + 0.000686609 Cu2+ + 0.0886878 L-Cysteine + 0.0253397 DATP + 0.0261638 DCTP + 0.0261638 DGTP + 0.0253397 DTTP + 0.000215957 FAD + 0.00650293 Fe2+ + 0.00756142 Fe3+ + 0.254849 L-Glutamine + 0.254849 L-Glutamate + 0.59329 Glycine + 0.208303 GTP + 47.0666 H2O + 0.0917461 L-Histidine + 0.281354 L-Isoleucine + 0.189029 Potassium + 0.436303 L-Leucine + 0.332324 L-Lysine + 0.148832 L-Methionine + 0.00840103 Magnesium + 0.000215957 5,10-Methylenetetrahydrofolate + 0.000669178 Mn2+ + 9.68419e-05 Menaquinol 8 + 0.00177318 NAD+ + 0.000432883 NADP+ + 0.179414 L-Phenylalanine + 0.214074 L-Proline + 0.000215957 Pyridoxal 5'-phosphate + 0.000215957 Riboflavin + 0.208977 L-Serine + 0.004201 Sulfate + 0.000215957 5,6,7,8-Tetrahydrofolate + 0.000215957 Thiamine diphosphate + 0.245675 L-Threonine + 0.0550478 L-Tryptophan + 0.133541 L-Tyrosine + 0.0968419 Undecaprenyl-diphospho-N-acetylmuramoyl-(N-acetylglucosamine)-L-ala-D-glu-meso-2,6-diaminopimeloyl-D-ala-D-ala + 0.139553 UTP + 0.409798 L-Valine + 0.000330231 Zinc => 52.2462 ADP + 52.2462 H+ + 52.242 Phosphate + 0.749462 Diphosphate in the cytosol. Biomass reaction, no gene assigned.
- 3-Phospho-D-glyceroyl phosphate + ADP <=> 3-Phospho-D-glycerate + ATP in the cytosol. Phosphoglycerate kinase, encoded by WP_072909214.1.
- D-Glucose 6-phosphate + H2O => D-Glucose + Phosphate in the cytosol. PPGKr (EC 3.1.3.9), encoded by WP_072906355.1.

Genes: WP_072906807.1, WP_072905051.1, WP_072904720.1, WP_072908194.1, WP_072909214.1, WP_072906355.1